# Protein homeostasis > ubiquitin-proteasome system > 26S proteasome > 19S regulatory particle > ATPase components > regulatory component RPT1

Organism: Cardamine hirsuta
Source: MapMan bin assignment (PLAZA 5.0)

Genes assigned to this bin (1):
- CARHR044050

Identifier: 19.2.5.2.1.1
Parent bin: Protein homeostasis > ubiquitin-proteasome system > 26S proteasome > 19S regulatory particle > ATPase components
